Organism: Rhodotorula toruloides NP11. Proteins placed by automatic annotation (unreviewed entries).

Sub-pathway: dUMP from dCTP (dUTP route)
Step 2 of 2: dUTP diphosphatase (EC 3.6.1.23). Genes: RHTO_05908 (M7WKC7)
  dUTP + H2O = dUMP + diphosphate + H(+) [RHEA:10248]

Pathway: dUMP biosynthesis (pyrimidine metabolism) in Rhodotorula toruloides NP11.
